EMBL GEMs Chromobacterium violaceum ATCC 12472: Arginine and proline metabolism
Organism: Chromobacterium violaceum ATCC 12472
42 reactions and 44 genes.
The model file names no subsystems; reactions are grouped by the subsystem or pathway that their identifiers have in BiGG, VMH, KEGG or MetaCyc, so a group may be only a fragment of its pathway.

1. Acetylornithine deacetylase, EC 3.5.1.16
   N2-Acetyl-L-ornithine + H2O => Acetate + Ornithine  (cytosol)
   Genes: argE [WP_011135926_1]

2. Ornithine carbamoyltransferase, EC 2.1.3.3
   Carbamoyl phosphate + Ornithine <=> L-Citrulline + H+ + Phosphate  (cytosol)
   Genes: argF [WP_011135541_1] or CV_RS18710 [WP_011137328_1]

3. Argininosuccinate synthase, EC 6.3.4.5
   L-Aspartate + ATP + L-Citrulline => AMP + N(omega)-(L-Arginino)succinate + H+ + Diphosphate  (cytosol)
   Genes: CV_RS09730 [WP_011135542_1]

4. Argininosuccinate lyase, EC 4.3.2.1
   N(omega)-(L-Arginino)succinate <=> L-Arginine + Fumarate  (cytosol)
   Genes: argH [WP_011133670_1]

5. Arginine decarboxylase, EC 4.1.1.19
   L-Arginine + H+ => Agmatine + CO2  (cytosol)
   Genes: speA [WP_011136423_1] or CV_RS19970 [WP_011137587_1] or CV_RS09720 [WP_043595977_1]

6. Agmatinase, EC 3.5.3.11
   Agmatine + H2O => Putrescine + Urea  (cytosol)
   Genes: speB [WP_011134045_1]

7. Putrescine Transaminase, EC 2.6.1.82
   2-Oxoglutarate + Putrescine => 4-Aminobutanal + L-Glutamate  (cytosol)

8. Aminobutyraldehyde dehydrogenase, EC 1.2.1.3
   4-Aminobutanal + H2O + NAD+ => 4-Aminobutanoate + 2 H+ + NADH  (cytosol)
   Genes: WP_011136371.1

9. 4-aminobutyrate transaminase, EC 2.6.1.19
   4-Aminobutanoate + 2-Oxoglutarate => L-Glutamate + Succinic semialdehyde  (cytosol)
   Genes: CV_RS13800 [WP_011136366_1] or gabT [WP_011137473_1]

10. N-acetylglutamate synthase, EC 2.3.1.1
   Acetyl-CoA + L-Glutamate => N-Acetyl-L-glutamate + CoA + H+  (cytosol)
   Genes: argJ [WP_011134033_1] or argA [WP_011136902_1]

11. Acetylglutamate kinase, EC 2.7.2.8
   N-Acetyl-L-glutamate + ATP => N-Acetyl-L-glutamyl 5-phosphate + ADP  (cytosol)
   Genes: argB [WP_011137468_1] or WP_080509077.1

12. N-acetyl-g-glutamyl-phosphate reductase, EC 1.2.1.38
   N-Acetyl-L-glutamate 5-semialdehyde + NADP+ + Phosphate <=> N-Acetyl-L-glutamyl 5-phosphate + H+ + NADPH  (cytosol)
   Genes: argC [WP_011137242_1]

13. Acetylornithine transaminase, EC 2.6.1.11
   N2-Acetyl-L-ornithine + 2-Oxoglutarate <=> N-Acetyl-L-glutamate 5-semialdehyde + L-Glutamate  (cytosol)
   Genes: CV_RS07295 [WP_011135048_1]

14. N-acetylornithine deacetylase
   N-Acetyl-L-glutamate 5-semialdehyde + H2O => Acetate + L-Glutamate 5-semialdehyde  (cytosol)
   Genes: argE [WP_011135926_1]

15. L-glutamate 5-semialdehyde dehydratase (spontaneous)
   L-Glutamate 5-semialdehyde => 1-Pyrroline-5-carboxylate + H+ + H2O  (cytosol)
   Genes: none (spontaneous)

16. 1-pyrroline-5-carboxylate dehydrogenase, EC 1.5.1.12
   1-Pyrroline-5-carboxylate + 2 H2O + NAD+ => L-Glutamate + H+ + NADH  (cytosol)
   Genes: putA [WP_011135090_1]

17. Glutamate 5-kinase, EC 2.7.2.11
   ATP + L-Glutamate => ADP + L-Glutamate 5-phosphate  (cytosol)
   Genes: proB [WP_011137758_1]

18. Glutamate-5-semialdehyde dehydrogenase, EC 1.2.1.41
   L-Glutamate 5-phosphate + H+ + NADPH => L-Glutamate 5-semialdehyde + NADP+ + Phosphate  (cytosol)
   Genes: CV_RS21295 [WP_011137835_1]

19. 2-keto-4-methylthiobutyrate transamination, EC 2.6.1.5, 2.6.1.57
   L-Glutamate + 2-keto-4-methylthiobutyrate => 2-Oxoglutarate + L-Methionine  (cytosol)
   Genes: CV_RS01565 [WP_011133886_1] or CV_RS09655 [WP_011135530_1] or CV_RS11645 [WP_011135929_1]

20. Succinylornithine transaminase, EC 2.6.1.81
   2-Oxoglutarate + N2-Succinyl-L-ornithine => L-Glutamate + N2-Succinyl-L-glutamate 5-semialdehyde  (cytosol)
   Genes: CV_RS07295 [WP_011135048_1]

21. Succinylglutamic semialdehyde dehydrogenase, EC 1.2.1.71
   H2O + NAD+ + N2-Succinyl-L-glutamate 5-semialdehyde => 2 H+ + NADH + N2-Succinyl-L-glutamate  (cytosol)
   Genes: astD [WP_011135051_1] or WP_011136371.1

22. Succinylglutamate desuccinylase, EC 3.5.1.96
   H2O + N2-Succinyl-L-glutamate => L-Glutamate + Succinate  (cytosol)
   Genes: astE [WP_011136424_1]

23. Pyrroline-5-carboxylate reductase, EC 1.5.1.2
   1-Pyrroline-5-carboxylate + 2 H+ + NADPH => NADP+ + L-Proline  (cytosol)
   Genes: proC [WP_011133732_1]

24. Proline dehydrogenase, EC 1.5.99.8
   FAD + L-Proline => 1-Pyrroline-5-carboxylate + FADH2 + H+  (cytosol)
   Genes: putA [WP_011135090_1]

25. Succinate-semialdehyde dehydrogenase (NAD), EC 1.2.1.24
   H2O + NAD+ + Succinic semialdehyde => 2 H+ + NADH + Succinate  (cytosol)
   Genes: CV_RS19155 [WP_011137417_1] or gabD [WP_011137474_1] or CV_RS20230 [WP_011137639_1]

26. Succinate-semialdehyde dehydrogenase (NADP), EC 1.2.1.79
   H2O + NADP+ + Succinic semialdehyde => 2 H+ + NADPH + Succinate  (cytosol)
   Genes: WP_011136371.1 or gabD [WP_011137474_1] or CV_RS20230 [WP_011137639_1]

27. Spermidine synthase, EC 2.5.1.16
   S-Adenosylmethioninamine + Putrescine => 5-Methylthioadenosine + H+ + Spermidine  (cytosol)
   Genes: CV_RS20445 [WP_043596847_1]

28. 5  methylthioadenosine phosphorylase, EC 2.4.2.28
   5-Methylthioadenosine + Phosphate => Adenine + 5-Methylthio-5-deoxy-D-ribose 1-phosphate  (cytosol)
   Genes: mtnP [WP_011134952_1] or CV_RS19270 [WP_043596755_1]

29. 5-methylthioribose-1-phosphate isomerase, EC 5.3.1.23
   5-Methylthio-5-deoxy-D-ribose 1-phosphate <=> 5-Methylthio-5-deoxy-D-ribulose 1-phosphate  (cytosol)

30. 5-Methylthio-5-deoxy-D-ribulose 1-phosphate dehydratase, EC 4.2.1.109
   5-Methylthio-5-deoxy-D-ribulose 1-phosphate => H2O + 2,3-diketo-5-methylthio-1-phosphopentane  (cytosol)

31. 2,3-diketo-5-methylthio-1-phosphopentane degradation reaction
   H2O + O2 + 2,3-diketo-5-methylthio-1-phosphopentane => Formate + 2 H+ + Phosphate + 2-keto-4-methylthiobutyrate  (cytosol)

32. L Arginine pyruvate transaminase, EC 2.6.1.84
   L-Arginine + Pyruvate <=> L-Alanine + 2-Oxoarginine  (cytosol)
   Genes: CV_RS09465 [WP_011135486_1]

33. Oxoarginine decarboxylase, EC 4.1.1.75
   H+ + 2-Oxoarginine => CO2 + 4-Guanidinobutanal  (cytosol)

34. 4 Guanidinobutanoate, EC 1.2.1.54
   H2O + NAD+ + 4-Guanidinobutanal => 2 H+ + NADH + 4 Guanidinobutanoate  (cytosol)
   Genes: CV_RS09855 [WP_011135567_1]

35. 4-Guanidinobutanoate amidinohydrolase, EC 3.5.3.7
   H2O + 4 Guanidinobutanoate => 4-Aminobutanoate + Urea  (cytosol)

36. Arginine succinyltransferase, EC 2.3.1.109
   L-Arginine + Succinyl-CoA => CoA + H+ + N2-Succinyl-L-arginine  (cytosol)
   Genes: astA [WP_011135050_1] or (aruF [WP_011135049_1] and astA [WP_011135050_1])

37. Succinylarginine dihydrolase, EC 3.5.3.23
   2 H+ + 2 H2O + N2-Succinyl-L-arginine => CO2 + 2 Ammonium + N2-Succinyl-L-ornithine  (cytosol)
   Genes: astB [WP_011135052_1]

38. Ornithine cyclodeaminase, EC 4.3.1.12
   Ornithine => Ammonium + L-Proline  (cytosol)
   Genes: CV_RS16015 [WP_011136796_1]

39. Ornithine Decarboxylase, EC 4.1.1.17
   H+ + Ornithine => CO2 + Putrescine  (cytosol)
   Genes: CV_RS09720 [WP_043595977_1]

40. Adenosylmethionine decarboxylase, EC 4.1.1.50
   S-Adenosyl-L-methionine + H+ => S-Adenosylmethioninamine + CO2  (cytosol)

41. Aminopeptidase (pro-gly)
   H2O + L-Prolinylglycine => Glycine + L-Proline  (cytosol)
   Genes: pepN [WP_011134731_1] or CV_RS13205 [WP_011136241_1] or CV_RS14260 [WP_011136461_1]

42. Carbamoyl-phosphate synthase (glutamine-hydrolysing), EC 6.3.5.5
   2 ATP + L-Glutamine + H2O + Bicarbonate => 2 ADP + Carbamoyl phosphate + L-Glutamate + 2 H+ + Phosphate  (cytosol)
   Genes: carB [WP_011137349_1] or carA [WP_011137351_1] or (carB [WP_011137349_1] and carA [WP_011137351_1])